10093 (GEMsforTrophicLevels): Transport reactions (part 9 of 19)
Organism: Mus pahari
3956 reactions and 596 genes.

1443. HMR_4911
   3 Na+ [extracellular] + 2 Pi [extracellular] -> 3 Na+ [cytosol] + 2 Pi [cytosol]
   Genes: Slc20a2 or Slc20a1

1444. HMR_4912
   2 Na+ [extracellular] + Pi [extracellular] -> 2 Na+ [cytosol] + Pi [cytosol]
   Genes: Slc20a2 or Slc34a3 or Slc20a1

1445. HMR_4919
   CO2 [cytosol] <-> CO2 [extracellular]
   Evidence: PMID 3888072, 911815

1446. HMR_4938
   3 Na+ [extracellular] + succinate [extracellular] -> 3 Na+ [cytosol] + succinate [cytosol]
   Genes: Slc13a3
   Evidence: PMID 12739168, 12915942

1447. HMR_4939
   2 Na+ [extracellular] + succinate [extracellular] -> 2 Na+ [cytosol] + succinate [cytosol]
   Genes: Slc13a2

1448. HMR_4947
   UTP [cytosol] <-> UTP [extracellular]
   Evidence: PMID 179827, 9305892

1449. HMR_4948
   acetaldehyde [cytosol] <-> acetaldehyde [extracellular]

1450. HMR_4949
   urea [cytosol] <-> urea [extracellular]
   Genes: Aqp9 or Slc14a1 or Slc14a2
   Evidence: PMID 10505683, 10747366, 11546670, 12571750, 12856182, 8514890, 9124577

1451. HMR_8861
   H2O [cytosol] + urea [cytosol] <-> H2O [extracellular] + urea [extracellular]
   Genes: Slc14a1 or Slc14a2

1452. HMR_4969
   nicotinamide [cytosol] <-> nicotinamide [extracellular]
   Evidence: PMID 17928533

1453. HMR_4980
   thymine [cytosol] <-> thymine [extracellular]
   Genes: Slc29a2
   Evidence: PMID 12838422, 168203, 3728675, 8438778, 12006583, 14747464, 16595656, 17187757, 17279066, 6778226, 7479738, 7419607, 1260500

1454. HMR_4985
   guanine [cytosol] <-> guanine [extracellular]
   Genes: Slc29a2
   Evidence: PMID 12838422, 168203, 3728675, 8438778, 12006583, 14747464, 16595656, 17187757, 17279066, 6778226, 7479738, 7419607, 1260500

1455. HMR_4990
   H2S [cytosol] <-> H2S [extracellular]

1456. HMR_4993
   pyridoxine [cytosol] <-> pyridoxine [extracellular]
   Evidence: PMID 14977409

1457. HMR_4994
   spermidine [cytosol] <-> spermidine [extracellular]
   Genes: Slc22a1
   Evidence: PMID 1526979

1458. HMR_4996
   glucosamine [extracellular] -> glucosamine [cytosol]
   Genes: Slc2a4 or Slc2a2 or Slc2a1
   Evidence: PMID 12750891

1459. HMR_4999
   histamine [cytosol] <-> histamine [extracellular]
   Genes: Slc22a1 or LOC110338260 or Slc22a3
   Evidence: PMID 12883891

1460. S-Adenosyl-L-Methionine:Histamine N-Tele-Methyltransferase, Extracellular (SAMHISTAe)
   histamine + SAM -> H+ + SAH + N-methylhistamine  (extracellular)
   Genes: Hnmt
   Evidence: PMID 12358773

1461. Facilitated Diffusion Through Uniport Oct1 into Extracellular Space (MHISTAte), EC 3.6.3.44
   N-methylhistamine [cytosol] <-> N-methylhistamine [extracellular]
   Genes: Slc22a3
   Evidence: PMID 12883891, 16648665

1462. HMR_5000
   ethanol [cytosol] <-> ethanol [extracellular]

1463. HMR_5002
   ribitol [cytosol] <-> ribitol [extracellular]
   Evidence: PMID 15234337

1464. HMR_5005
   bilirubin [extracellular] + Na+ [extracellular] -> bilirubin [cytosol] + Na+ [cytosol]
   Genes: Cp
   Evidence: PMID 11023036, 1554704, 18021224, 4553030, 8725559

1465. HMR_4765
   bilirubin [cytosol] <-> bilirubin [endoplasmic reticulum]
   Evidence: PMID 12883891, 12856180, 11023036, 1554704, 18021224, 4553030, 793184, 8725559, 8781017, 12739169

1466. HMR_5004
   bilirubin [cytosol] + Na+ [cytosol] <-> bilirubin [endoplasmic reticulum] + Na+ [endoplasmic reticulum]
   Genes: Cp
   Evidence: PMID 11023036, 1554704, 18021224, 4553030, 8725559

1467. HMR_5009
   NO [cytosol] <-> NO [extracellular]

1468. HMR_5010
   pyridoxamine [cytosol] <-> pyridoxamine [extracellular]
   Evidence: PMID 14977409

1469. HMR_5011
   methylglyoxal [cytosol] <-> methylglyoxal [extracellular]

1470. HMR_5020
   D-3-amino-isobutanoate [cytosol] -> D-3-amino-isobutanoate [extracellular]

1471. HMR_5023
   NH4+ [cytosol] <-> NH4+ [extracellular]
   Genes: Rhag

1472. HMR_5198
   albumin [cytosol] <-> albumin [extracellular]
   Evidence: PMID 15843442, 2396980, 3578517, 9160046

1473. HMR_5197
   albumin [extracellular] -> albumin [lysosome]
   Evidence: PMID 15843442, 2396980, 3578517, 9160046

1474. HMR_5200
   antichymotrypsin [cytosol] <-> antichymotrypsin [extracellular]

1475. HMR_5199
   antichymotrypsin [extracellular] -> antichymotrypsin [lysosome]

1476. HMR_5202
   antitrypsin [cytosol] <-> antitrypsin [extracellular]
   Evidence: PMID 12023832, 15843442, 2396980, 3578517, 7544533, 9160046

1477. HMR_5201
   antitrypsin [extracellular] -> antitrypsin [lysosome]
   Evidence: PMID 12023832, 15843442, 2396980, 3578517, 7544533, 9160046

1478. HMR_5206
   apoA1 [cytosol] <-> apoA1 [extracellular]
   Evidence: PMID 15976321, 16680030

1479. HMR_5204
   apoA1 [extracellular] -> apoA1 [lysosome]
   Evidence: PMID 12006608

1480. HMR_5213
   fibrinogen [cytosol] <-> fibrinogen [extracellular]
   Evidence: PMID 10766195, 11460506, 18676163, 2695254

1481. HMR_5212
   fibrinogen [extracellular] -> fibrinogen [lysosome]
   Evidence: PMID 10766195, 11460506, 18676163, 2695254

1482. HMR_5215
   haptoglobin [cytosol] <-> haptoglobin [extracellular]

1483. HMR_5214
   haptoglobin [extracellular] -> haptoglobin [lysosome]

1484. HMR_5216
   plasminogen [cytosol] <-> plasminogen [extracellular]

1485. HMR_5217
   plasminogen [extracellular] -> plasminogen [lysosome]

1486. HMR_5219
   prothrombin [cytosol] <-> prothrombin [extracellular]

1487. HMR_5218
   prothrombin [extracellular] -> prothrombin [lysosome]

1488. HMR_5221
   [apotransferin] [cytosol] <-> [apotransferin] [extracellular]

1489. HMR_5220
   [apotransferin] [extracellular] -> [apotransferin] [lysosome]

1490. HMR_5231
   LPL [cytosol] <-> LPL [extracellular]

1491. HMR_5232
   HDL remnant [extracellular] -> HDL remnant [lysosome]

1492. HMR_5236
   HDL [endoplasmic reticulum] -> HDL [extracellular]

1493. HMR_5237
   LDL remnant [extracellular] -> LDL remnant [lysosome]

1494. HMR_5240
   LDL [endoplasmic reticulum] -> LDL [extracellular]

1495. HMR_5246
   chylomicron remnant [extracellular] -> chylomicron remnant [lysosome]
   Genes: Ldlr

1496. HMR_5295, EC 3.6.3.9
   ATP [cytosol] + H2O [cytosol] + K+ [extracellular] + Na+ [cytosol] -> ADP [cytosol] + H+ [cytosol] + K+ [cytosol] + Na+ [extracellular] + Pi [cytosol]
   Genes: (Fxyd2 and Atp1a1 and Atp1b4) or (Fxyd2 and Atp1a3 and Atp1b4) or (Fxyd2 and Atp1a3 and Atp1b1) or (Fxyd2 and Atp1b2 and Atp1a3) or (Fxyd2 and Atp1b3 and Atp1a3) or (Fxyd2 and LOC110321177 and Atp1b4) or (Fxyd2 and Atp1b1 and LOC110321177) or (Fxyd2 and Atp1b2 and LOC110321177) or (Fxyd2 and Atp1b3 and LOC110321177) or (Fxyd2 and Atp1a1 and Atp1b1) or (Fxyd2 and Atp1b2 and Atp1a1) or (Fxyd2 and Atp1b3 and Atp1a1) or (Fxyd2 and LOC110322617 and Atp1b4) or (Fxyd2 and Atp1b1 and LOC110322617) or (Fxyd2 and Atp1b2 and LOC110322617) or (Fxyd2 and Atp1b3 and LOC110322617)
   Evidence: PMID 2835623, 6258180

1497. HMR_5296
   methanol [cytosol] <-> methanol [extracellular]

1498. HMR_5303
   ATP [cytosol] <-> ATP [extracellular]
   Evidence: PMID 10913128, 11147574, 11557556, 12269403, 14613890, 15210701, 15958381, 17124168, 179827, 18697206, 3031070, 3244197, 9305892

1499. HMR_5413
   H+ [extracellular] + Pi [extracellular] -> H+ [cytosol] + Pi [cytosol]
   Genes: Slc20a2 or Slc20a1

1500. HMR_5429
   ATP [cytosol] + H2O [cytosol] + 2 K+ [extracellular] + 3 Na+ [cytosol] -> ADP [cytosol] + H+ [cytosol] + 2 K+ [cytosol] + 3 Na+ [extracellular] + Pi [cytosol]
   Genes: (Fxyd2 and Atp1a1 and Atp1b4) or (Fxyd2 and Atp1a3 and Atp1b4) or (Fxyd2 and Atp1a3 and Atp1b1) or (Fxyd2 and Atp1b2 and Atp1a3) or (Fxyd2 and Atp1b3 and Atp1a3) or (Fxyd2 and LOC110321177 and Atp1b4) or (Fxyd2 and Atp1b1 and LOC110321177) or (Fxyd2 and Atp1b2 and LOC110321177) or (Fxyd2 and Atp1b3 and LOC110321177) or (Fxyd2 and Atp1a1 and Atp1b1) or (Fxyd2 and Atp1b2 and Atp1a1) or (Fxyd2 and Atp1b3 and Atp1a1) or (Fxyd2 and LOC110322617 and Atp1b4) or (Fxyd2 and Atp1b1 and LOC110322617) or (Fxyd2 and Atp1b2 and LOC110322617) or (Fxyd2 and Atp1b3 and LOC110322617)

1501. HMR_5430
   H+ [cytosol] + Na+ [extracellular] -> H+ [extracellular] + Na+ [cytosol]
   Genes: Slc9a9 or Slc9a3 or Slc9a5 or Slc9a4 or Slc9a2 or Slc9a1

1502. HMR_5433
   K+ [cytosol] -> K+ [extracellular]
   Genes: (Abcc8 and Kcnj8) or (Kcnj8 and Abcc9) or (Kcnj11 and Abcc8) or (Kcnj11 and Abcc9)

1503. HMR_5435
   2 Na+ [extracellular] + taurolithocholate [extracellular] -> 2 Na+ [cytosol] + taurolithocholate [cytosol]
   Genes: Slc10a2 or Slc10a1
   Evidence: PMID 11076396, 11819755, 17404808, 6384004

1504. Transprot of Taurolithocholate, Peroxisomal (C02592tx)
   taurolithocholate [cytosol] <-> taurolithocholate [peroxisome]

1505. HMR_5436
   glycolithocholate [extracellular] + 2 Na+ [extracellular] -> glycolithocholate [cytosol] + 2 Na+ [cytosol]
   Genes: Slc10a2 or Slc10a1
   Evidence: PMID 11076396, 11819755, 17404808, 6384004

1506. HMR_5437
   2 Na+ [extracellular] + tauroursodeoxycholate [extracellular] -> 2 Na+ [cytosol] + tauroursodeoxycholate [cytosol]
   Genes: Slc10a2 or Slc10a1
   Evidence: PMID 11076396, 11819755, 17404808, 6384004

1507. HMR_5438
   glycoursodeoxycholate [extracellular] + 2 Na+ [extracellular] -> glycoursodeoxycholate [cytosol] + 2 Na+ [cytosol]
   Genes: Slc10a2 or Slc10a1
   Evidence: PMID 11076396, 11819755, 17404808, 6384004

1508. HMR_5440
   bilirubin [extracellular] -> bilirubin [cytosol]
   Evidence: PMID 12883891, 12856180, 11023036, 1554704, 18021224, 4553030, 793184, 8725559, 8781017, 12739169

1509. HMR_5443
   ATP [cytosol] + glutathionyl-leukotriene C4 [cytosol] + H2O [cytosol] -> ADP [cytosol] + glutathionyl-leukotriene C4 [extracellular] + H+ [cytosol] + Pi [cytosol]
   Genes: Abcc5

1510. HMR_5444
   ATP [cytosol] + H2O [cytosol] + S-glutathionyl-2-4-dinitrobenzene [cytosol] -> ADP [cytosol] + H+ [cytosol] + Pi [cytosol] + S-glutathionyl-2-4-dinitrobenzene [extracellular]
   Genes: Abcc5

1511. HMR_5445
   ATP [cytosol] + H2O [cytosol] + S-glutathionyl-ethacrynic acid [cytosol] -> ADP [cytosol] + H+ [cytosol] + Pi [cytosol] + S-glutathionyl-ethacrynic acid [extracellular]
   Genes: Abcc5

1512. HMR_5993
   citrate [extracellular] + H+ [extracellular] -> citrate [cytosol] + H+ [cytosol]

1513. HMR_5994
   citrate [extracellular] + Na+ [extracellular] -> citrate [cytosol] + Na+ [cytosol]
   Genes: Slc13a5 or Slc13a2

1514. HMR_5995
   citrate [extracellular] + 2 Na+ [extracellular] -> citrate [cytosol] + 2 Na+ [cytosol]
   Genes: Slc13a2

1515. HMR_5996
   citrate [extracellular] + 3 Na+ [extracellular] -> citrate [cytosol] + 3 Na+ [cytosol]
   Genes: Slc7a6 or Slc13a3
   Evidence: PMID 12739168, 12915942

1516. HMR_5997
   citrate [extracellular] + 4 Na+ [extracellular] -> citrate [cytosol] + 4 Na+ [cytosol]
   Genes: Slc13a5
   Evidence: PMID 12915942

1517. HMR_6057
   Na+ [extracellular] + Pi [extracellular] -> Na+ [cytosol] + Pi [cytosol]
   Genes: Slc17a1
   Evidence: PMID 12811560

1518. HMR_6247
   prostaglandin F2alpha [extracellular] -> prostaglandin F2alpha [cytosol]
   Genes: Slco2a1 or Slc22a1 or LOC110338260 or Slc22a3
   Evidence: PMID 12883891, 12856180, 11023036, 1554704, 18021224, 4553030, 793184, 8725559, 8781017, 12739169

1519. HMR_6248
   estrone 3-sulfate [extracellular] -> estrone 3-sulfate [cytosol]
   Genes: Slco2b1
   Evidence: PMID 12883891, 12856180, 11023036, 1554704, 18021224, 4553030, 793184, 8725559, 8781017, 12739169

1520. HMR_6249
   dehydroepiandrosterone sulfate [extracellular] -> dehydroepiandrosterone sulfate [cytosol]
   Genes: Slco2b1
   Evidence: PMID 12883891, 12856180, 11023036, 1554704, 18021224, 4553030, 793184, 8725559, 8781017, 12739169

1521. HMR_6257
   reverse triiodthyronine [cytosol] <-> reverse triiodthyronine [extracellular]
   Genes: Slco1c1 or Slco4a1
   Evidence: PMID 12883891, 12856180, 11023036, 1554704, 18021224, 4553030, 793184, 8725559, 8781017, 12739169

1522. HMR_6266
   prostaglandin D2 [extracellular] -> prostaglandin D2 [cytosol]
   Genes: Slco2a1
   Evidence: PMID 12883891, 12856180, 11023036, 1554704, 18021224, 4553030, 793184, 8725559, 8781017, 12739169

1523. HMR_6406
   ATP [cytosol] + H2O [cytosol] + lipoic acid [extracellular] + 2 Na+ [extracellular] -> ADP [cytosol] + H+ [cytosol] + lipoic acid [cytosol] + 2 Na+ [cytosol] + Pi [cytosol]
   Genes: Slc5a6
   Evidence: PMID 16415531

1524. HMR_6424
   alpha-tocotrienol [cytosol] <-> alpha-tocotrienol [extracellular]

1525. HMR_6439
   gamma-tocotrienol [extracellular] -> gamma-tocotrienol [cytosol]

1526. HMR_6440
   gamma-tocotrienol [cytosol] <-> gamma-tocotrienol [endoplasmic reticulum]

1527. HMR_6462
   gamma-tocopherol [cytosol] <-> gamma-tocopherol [extracellular]

1528. HMR_6474
   alpha-tocopherol [cytosol] <-> alpha-tocopherol [extracellular]
   Genes: Npc1l1 and Scarb1

1529. HMR_6512
   FAD [cytosol] <-> FAD [extracellular]
   Genes: Mtmr2 or Plpp1 or Mtrex or Trnt1 or Phpt1 or Sgpp2 or Plpp3 or Sgpp1 or Mtmr6 or Plpp2 or Mtmr1
   Evidence: PMID 14977409, 17466261

1530. HMR_6516
   hydrogen-cyanide [cytosol] <-> hydrogen-cyanide [extracellular]

1531. HMR_6628
   retinol [extracellular] -> retinol [cytosol]
   Genes: (Rbp4 and Stra6 and MGP_PahariEiJ_G0015417) or (Rbp4 and Stra6 and Rbp2)

1532. HMR 6629 (HMR_6629)
   retinol [cytosol] <-> retinol [endoplasmic reticulum]

1533. HMR_7109
   benzo[a]pyrene [extracellular] -> benzo[a]pyrene [cytosol]

1534. HMR_7111
   naphthalene [extracellular] -> naphthalene [cytosol]

1535. HMR_7113
   aflatoxin B1 [extracellular] -> aflatoxin B1 [cytosol]

1536. HMR_7115
   trichloroethene [extracellular] -> trichloroethene [cytosol]

1537. HMR_7117
   bromobenzene [extracellular] -> bromobenzene [cytosol]

1538. HMR_7119
   7,12-dimethylbenz[a]anthracene [extracellular] -> 7,12-dimethylbenz[a]anthracene [cytosol]

1539. HMR_7121
   4-(n-nitrosomethylamino)-1-(3-pyridyl)-1-butanone [extracellular] -> 4-(n-nitrosomethylamino)-1-(3-pyridyl)-1-butanone [cytosol]

1540. HMR_7123
   1-nitronaphthalene [extracellular] -> 1-nitronaphthalene [cytosol]

1541. HMR_7125
   1,1-dichloroethylene [extracellular] -> 1,1-dichloroethylene [cytosol]

1542. HMR_7127
   1,2-dibromoethane [extracellular] -> 1,2-dibromoethane [cytosol]

1543. HMR_7223
   heparan sulfate proteoglycan [Golgi apparatus] -> heparan sulfate proteoglycan [extracellular]

1544. HMR_7224
   heparan sulfate proteoglycan [extracellular] -> heparan sulfate proteoglycan [lysosome]

1545. HMR_7253
   xylitol [cytosol] <-> xylitol [extracellular]

1546. HMR_7372
   keratan sulfate I [Golgi apparatus] -> keratan sulfate I [extracellular]

1547. HMR_7374
   keratan sulfate I [extracellular] -> keratan sulfate I [lysosome]

1548. HMR_7453
   keratan sulfate II (core 2-linked) [Golgi apparatus] -> keratan sulfate II (core 2-linked) [extracellular]

1549. HMR_7454
   keratan sulfate II (core 2-linked) [extracellular] -> keratan sulfate II (core 2-linked) [lysosome]

1550. HMR_7482
   keratan sulfate II (core 4-linked) [Golgi apparatus] -> keratan sulfate II (core 4-linked) [extracellular]

1551. HMR_7483
   keratan sulfate II (core 4-linked) [extracellular] -> keratan sulfate II (core 4-linked) [lysosome]

1552. HMR_7499
   chondroitin sulfate A (GalNAc4S-GlcA) proteoglycan [Golgi apparatus] -> chondroitin sulfate A (GalNAc4S-GlcA) proteoglycan [extracellular]
   Genes: Slc29a2

1553. HMR_7500
   chondroitin sulfate A (GalNAc4S-GlcA) proteoglycan [extracellular] -> chondroitin sulfate A (GalNAc4S-GlcA) proteoglycan [lysosome]

1554. HMR_7511
   chondroitin sulfate B - dermatan sulfate (IdoA2S-GalNAc4S) proteoglycan [Golgi apparatus] -> chondroitin sulfate B - dermatan sulfate (IdoA2S-GalNAc4S) proteoglycan [extracellular]

1555. HMR_7512
   chondroitin sulfate B - dermatan sulfate (IdoA2S-GalNAc4S) proteoglycan [extracellular] -> chondroitin sulfate B - dermatan sulfate (IdoA2S-GalNAc4S) proteoglycan [lysosome]

1556. HMR_7523
   chondroitin sulfate C (GalNAc6S-GlcA) proteoglycan [Golgi apparatus] -> chondroitin sulfate C (GalNAc6S-GlcA) proteoglycan [extracellular]

1557. HMR_7524
   chondroitin sulfate C (GalNAc6S-GlcA) proteoglycan [extracellular] -> chondroitin sulfate C (GalNAc6S-GlcA) proteoglycan [lysosome]

1558. HMR_7539
   chondroitin sulfate D (GlcNAc6S-GlcA2S) proteoglycan [Golgi apparatus] -> chondroitin sulfate D (GlcNAc6S-GlcA2S) proteoglycan [extracellular]

1559. HMR_7540
   chondroitin sulfate D (GlcNAc6S-GlcA2S) proteoglycan [extracellular] -> chondroitin sulfate D (GlcNAc6S-GlcA2S) proteoglycan [lysosome]

1560. HMR_7555
   chondroitin sulfate E (GalNAc4,6diS-GlcA) proteoglycan [Golgi apparatus] -> chondroitin sulfate E (GalNAc4,6diS-GlcA) proteoglycan [extracellular]

1561. HMR_7556
   chondroitin sulfate E (GalNAc4,6diS-GlcA) proteoglycan [extracellular] -> chondroitin sulfate E (GalNAc4,6diS-GlcA) proteoglycan [lysosome]

1562. HMR_7579
   PA6 [Golgi apparatus] -> PA6 [extracellular]

1563. HMR_7581
   PA6 [extracellular] -> PA6 [lysosome]

1564. HMR_7583
   n2m2nmasn [Golgi apparatus] <-> n2m2nmasn [extracellular]

1565. HMR_7584
   n2m2nmasn [extracellular] -> n2m2nmasn [lysosome]

1566. HMR_7608
   2-acetyl-1-alkyl-sn-glycero-3-phosphocholine [cytosol] <-> 2-acetyl-1-alkyl-sn-glycero-3-phosphocholine [extracellular]

1567. HMR_7609
   1-organyl-2-lyso-sn-glycero-3-phosphocholine [cytosol] <-> 1-organyl-2-lyso-sn-glycero-3-phosphocholine [extracellular]

1568. HMR_7633
   2 ATP [cytosol] + 2 H2O [cytosol] + 3 histamine [cytosol] -> 2 ADP [cytosol] + 2 H+ [cytosol] + 3 histamine [extracellular] + 2 Pi [cytosol]
   Genes: Slc18a2 or Slc18a1

1569. HMR_7634
   3 5-hydroxy-L-tryptophan [cytosol] + 2 ATP [cytosol] + 2 H2O [cytosol] -> 3 5-hydroxy-L-tryptophan [extracellular] + 2 ADP [cytosol] + 2 H+ [cytosol] + 2 Pi [cytosol]
   Genes: Slc18a2 or Slc18a1

1570. HMR_7635
   3 adrenaline [cytosol] + 2 ATP [cytosol] + 2 H2O [cytosol] -> 2 ADP [cytosol] + 3 adrenaline [extracellular] + 2 H+ [cytosol] + 2 Pi [cytosol]
   Genes: Slc18a2 or Slc18a1

1571. HMR_9192
   adrenaline [cytosol] <-> adrenaline [extracellular]
   Genes: Slc22a1 or LOC110338260 or Slc29a4

1572. HMR_7660
   apoC-lys [cytosol] <-> apoC-lys [extracellular]

1573. HMR_7679
   1-methylnicotinamide [cytosol] + ATP [cytosol] + H2O [cytosol] -> 1-methylnicotinamide [extracellular] + ADP [cytosol] + H+ [cytosol] + Pi [cytosol]

1574. HMR_9618
   1-methylnicotinamide [cytosol] <-> 1-methylnicotinamide [extracellular]
   Genes: Slc22a1 or LOC110338260

1575. HMR_7680
   cys-gly [extracellular] + 2 H+ [extracellular] -> cys-gly [cytosol] + 2 H+ [cytosol]
   Genes: Slc15a2 or Slc15a1

1576. HMR_7690
   PNP [cytosol] <-> PNP [extracellular]

1577. HMR_7691
   ATP [cytosol] + cAMP [cytosol] + H2O [cytosol] -> ADP [cytosol] + cAMP [extracellular] + H+ [cytosol] + Pi [cytosol]
   Genes: Abcc5 or Abcc4

1578. HMR_7692
   ATP [cytosol] + cGMP [cytosol] + H2O [cytosol] -> ADP [cytosol] + cGMP [extracellular] + H+ [cytosol] + Pi [cytosol]
   Genes: Abcc5 or Abcc4

1579. HMR_7735
   heme [cytosol] <-> heme [extracellular]
   Genes: Slc46a1
   Evidence: PMID 17129779

1580. HMR_7774
   NAD+ [cytosol] -> NAD+ [extracellular]

1581. HMR_7781
   ADP [cytosol] -> ADP [extracellular]

1582. HMR_7787
   CTP [cytosol] -> CTP [extracellular]

1583. HMR_7798
   CO [cytosol] <-> CO [extracellular]

1584. HMR_7896
   ethanolamine [cytosol] <-> ethanolamine [extracellular]

1585. HMR 7898 (HMR_7898)
   ITP [cytosol] <-> ITP [extracellular]

1586. HMR 7900 (HMR_7900)
   dITP [cytosol] <-> dITP [extracellular]

1587. HMR_7901
   hemoglobin [cytosol] <-> hemoglobin [extracellular]
   Evidence: PMID 12883891, 12856180, 11023036, 1554704, 18021224, 4553030, 793184, 8725559, 8781017, 12739169

1588. HMR_7904
   Na+ [extracellular] + selenate [extracellular] -> Na+ [cytosol] + selenate [cytosol]
   Genes: Slc13a1

1589. HMR_7905
   ADP-ribose [cytosol] <-> ADP-ribose [extracellular]
   Genes: Cd38

1590. HMR 7906 (HMR_7906)
   dihydroneopterin [cytosol] <-> dihydroneopterin [extracellular]

1591. HMR_7946
   estrone 3-sulfate [extracellular] + 2 Na+ [extracellular] -> estrone 3-sulfate [cytosol] + 2 Na+ [cytosol]
   Genes: Slc10a2 or Slc10a1

1592. HMR_7961
   6beta-hydroxytestosterone [cytosol] <-> 6beta-hydroxytestosterone [extracellular]

1593. HMR_7964
   ATP [cytosol] + estrone-glucuronide [cytosol] + H2O [cytosol] -> ADP [cytosol] + estrone-glucuronide [extracellular] + H+ [cytosol] + Pi [cytosol]
   Genes: Abcc3

1594. HMR_7967
   androsterone-glucuronide [cytosol] + ATP [cytosol] + H2O [cytosol] -> ADP [cytosol] + androsterone-glucuronide [extracellular] + H+ [cytosol] + Pi [cytosol]
   Genes: Abcc1

1595. HMR_7975
   5alpha-dihydrotestosterone-sulfate [cytosol] <-> 5alpha-dihydrotestosterone-sulfate [extracellular]

1596. HMR_7979
   testosterone sulfate [cytosol] <-> testosterone sulfate [extracellular]

1597. HMR_7982
   ATP [cytosol] + etiocholan-3alpha-ol-17-one 3-glucuronide [cytosol] + H2O [cytosol] -> ADP [cytosol] + etiocholan-3alpha-ol-17-one 3-glucuronide [extracellular] + H+ [cytosol] + Pi [cytosol]
   Genes: Abcc1

1598. HMR_7986
   16-glucuronide-estriol [cytosol] + ATP [cytosol] + H2O [cytosol] -> 16-glucuronide-estriol [extracellular] + ADP [cytosol] + H+ [cytosol] + Pi [cytosol]
   Genes: Abcc1

1599. HMR_7990
   5alpha-dihydrotestosterone-glucuronide [cytosol] + ATP [cytosol] + H2O [cytosol] -> 5alpha-dihydrotestosterone-glucuronide [extracellular] + ADP [cytosol] + H+ [cytosol] + Pi [cytosol]
   Genes: Abcc1

1600. HMR_7994
   vitamin D2 [cytosol] <-> vitamin D2 [extracellular]

1601. HMR_7997
   25-hydroxyvitamin D2 [cytosol] <-> 25-hydroxyvitamin D2 [extracellular]

1602. HMR_8010
   calcidiol [cytosol] <-> calcidiol [extracellular]

1603. HMR 8023 (HMR_8023)
   [protein]-L-lysine [cytosol] <-> [protein]-L-lysine [extracellular]

1604. Peptide (Lysine) Nuclear Transport via Diffusion (PEPLYStn), EC 3.1.4.17
   [protein]-L-lysine [extracellular] <-> [protein]-L-lysine [nucleus]

1605. HMR_8024
   [protein]-L-lysine [cytosol] <-> [protein]-L-lysine [nucleus]

1606. HMR_8031
   debrisoquin [cytosol] <-> debrisoquin [extracellular]
   Genes: LOC110338260

1607. HMR_8033
   4-hydroxy-debrisoquine [cytosol] <-> 4-hydroxy-debrisoquine [extracellular]

1608. HMR_8035
   4-nitrocatechol [cytosol] <-> 4-nitrocatechol [extracellular]

1609. HMR_8039
   coumarin [cytosol] <-> coumarin [extracellular]

1610. HMR_8041
   umbelliferone [cytosol] <-> umbelliferone [extracellular]

1611. HMR_8042
   antipyrine [cytosol] <-> antipyrine [extracellular]

1612. HMR_8044
   edaravone [cytosol] <-> edaravone [extracellular]

1613. HMR_8045
   omeprazole [cytosol] <-> omeprazole [extracellular]

1614. HMR_8047
   5-hydroxy-omeprazole [cytosol] <-> 5-hydroxy-omeprazole [extracellular]

1615. HMR_8048
   paclitaxel [cytosol] <-> paclitaxel [extracellular]

1616. HMR_8050
   6-hydroxypaclitaxel [cytosol] <-> 6-hydroxypaclitaxel [extracellular]

1617. HMR_8051
   tolbutamide [cytosol] <-> tolbutamide [extracellular]

1618. HMR_8053
   4-hydroxy-tolbutamide [cytosol] <-> 4-hydroxy-tolbutamide [extracellular]

1619. HMR_8054
   nifedipine [cytosol] <-> nifedipine [extracellular]

1620. HMR 8056 (HMR_8056)
   hydroxy-nifedipine [cytosol] <-> hydroxy-nifedipine [extracellular]

1621. HMR_8057
   ebastine [cytosol] <-> ebastine [extracellular]

1622. HMR_8061
   hydroxylated-ebastine [cytosol] <-> hydroxylated-ebastine [extracellular]

1623. HMR_8073
   deoxyribose [cytosol] <-> deoxyribose [extracellular]

1624. HMR_8079
   2-methylcitrate [cytosol] <-> 2-methylcitrate [extracellular]

1625. HMR_8080
   3,4-dihydroxyphenylethyleneglycol [cytosol] <-> 3,4-dihydroxyphenylethyleneglycol [extracellular]

1626. HMR_8095
   norepinephrine sulfate [cytosol] -> norepinephrine sulfate [extracellular]

1627. HMR_8101
   4-nitrophenyl-sulfate [cytosol] <-> 4-nitrophenyl-sulfate [extracellular]

1628. HMR_8103
   4-pyridoxate [cytosol] + ATP [cytosol] + H2O [cytosol] -> 4-pyridoxate [extracellular] + ADP [cytosol] + H+ [cytosol] + Pi [cytosol]

1629. HMR_8104
   5-alpha-dihydrotestosterone [cytosol] <-> 5-alpha-dihydrotestosterone [extracellular]

1630. HMR_8154
   gal-glcnac-gal-globoside [cytosol] <-> gal-glcnac-gal-globoside [extracellular]

1631. HMR_8158
   sialyl(1,3)-sialyl(2,6)-galactosylgloboside [cytosol] <-> sialyl(1,3)-sialyl(2,6)-galactosylgloboside [extracellular]

1632. HMR_8161
   sialyl(2,3)-sialyl(2,6)-galactosylgloboside [cytosol] <-> sialyl(2,3)-sialyl(2,6)-galactosylgloboside [extracellular]

1633. HMR_8164
   disialylgalactosylgloboside [cytosol] <-> disialylgalactosylgloboside [extracellular]

1634. HMR_8214
   digalactosylceramidesulfate [cytosol] <-> digalactosylceramidesulfate [extracellular]

1635. HMR_8223
   fucosyl-galactosylgloboside [cytosol] <-> fucosyl-galactosylgloboside [extracellular]

1636. HMR_8225
   acetyl-CoA [cytosol] <-> acetyl-CoA [Golgi apparatus]
   Genes: Slc33a1

1637. HMR_8229
   9-O-acetylated-GD3 [cytosol] <-> 9-O-acetylated-GD3 [extracellular]

1638. HMR_8231
   9-O-acetylated-GT3 [cytosol] <-> 9-O-acetylated-GT3 [extracellular]

1639. HMR_8240
   sphinganine-1-phosphate [cytosol] <-> sphinganine-1-phosphate [extracellular]

1640. HMR_8247
   sphingosylphosphorylcholine [cytosol] <-> sphingosylphosphorylcholine [extracellular]

1641. HMR_8253
   galgalgalthcrm heparan sulfate [cytosol] <-> galgalgalthcrm heparan sulfate [extracellular]

1642. HMR_8266
   fucacgalfucgalacglcgalgluside heparan sulfate [cytosol] <-> fucacgalfucgalacglcgalgluside heparan sulfate [extracellular]

1643. HMR_8270
   fucgalfucgalacglcgalgluside heparan sulfate [cytosol] <-> fucgalfucgalacglcgalgluside heparan sulfate [extracellular]

1644. HMR_8273
   glycolipid [cytosol] <-> glycolipid [extracellular]

1645. HMR_8283
   galfuc12gal14acglcgalgluside heparan sulfate [cytosol] <-> galfuc12gal14acglcgalgluside heparan sulfate [extracellular]

1646. HMR_8290
   type III A glycolipid [cytosol] <-> type III A glycolipid [extracellular]

1647. HMR_8297
   type IIIAb [cytosol] <-> type IIIAb [extracellular]

1648. HMR_8300
   galfucgalacglcgal14acglcgalgluside heparan sulfate [cytosol] <-> galfucgalacglcgal14acglcgalgluside heparan sulfate [extracellular]

1649. HMR_8304
   galgalfucfucgalacglcgalacglcgal14acglcgalgluside heparan sulfate [cytosol] <-> galgalfucfucgalacglcgalacglcgal14acglcgalgluside heparan sulfate [extracellular]

1650. HMR_8311
   fucfucfucgalacglc13galacglcgal14acglcgalgluside heparan sulfate [cytosol] <-> fucfucfucgalacglc13galacglcgal14acglcgalgluside heparan sulfate [extracellular]

1651. HMR_8313
   fucfuc132galacglcgal14acglcgalgluside heparan sulfate [cytosol] <-> fucfuc132galacglcgal14acglcgalgluside heparan sulfate [extracellular]

1652. HMR_8315
   fucfucfucgalacglcgal14acglcgalgluside heparan sulfate [cytosol] <-> fucfucfucgalacglcgal14acglcgalgluside heparan sulfate [extracellular]

1653. HMR_8321
   IV3Neu5Ac,III4Fuc-Lc4Cer [cytosol] <-> IV3Neu5Ac,III4Fuc-Lc4Cer [extracellular]

1654. HMR_8324
   lacto-N-fucopentaosyl-III-ceramide [cytosol] <-> lacto-N-fucopentaosyl-III-ceramide [extracellular]

1655. HMR_8329
   3,8-LD1 [cytosol] <-> 3,8-LD1 [extracellular]

1656. HMR_8336
   III3Fuc-nLc6Cer [cytosol] <-> III3Fuc-nLc6Cer [extracellular]

1657. HMR_8339
   VI3NeuAc-nLc6Cer [cytosol] <-> VI3NeuAc-nLc6Cer [extracellular]

1658. HMR_8340
   L-arabinose [cytosol] <-> L-arabinose [extracellular]

1659. HMR_8343
   L-arabitol [cytosol] -> L-arabitol [extracellular]

1660. HMR 8374 (HMR_8374)
   chitin-component [cytosol] <-> chitin-component [extracellular]

1661. HMR_8408
   H2O2 [cytosol] <-> H2O2 [extracellular]

1662. HMR_8420
   2,6-dimethylheptanoyl-carnitine [cytosol] <-> 2,6-dimethylheptanoyl-carnitine [extracellular]

1663. HMR_8520
   1-alkyl-2-lysoglycerol-3-phosphocholine [cytosol] <-> 1-alkyl-2-lysoglycerol-3-phosphocholine [extracellular]

1664. HMR_8536
   tyramine-O-sulfate [cytosol] -> tyramine-O-sulfate [extracellular]

1665. HMR 8567 (HMR_8567)
   maltodecaose [cytosol] <-> maltodecaose [extracellular]

1666. HMR_8593
   androsterone [cytosol] <-> androsterone [extracellular]

1667. HMR_8595
   limonene [cytosol] <-> limonene [extracellular]

1668. HMR_8597
   (-)-trans-carveol [cytosol] <-> (-)-trans-carveol [extracellular]

1669. HMR_8599
   perillyl alcohol [cytosol] <-> perillyl alcohol [extracellular]

1670. HMR_8600
   (+)-alpha-pinene [cytosol] <-> (+)-alpha-pinene [extracellular]

1671. HMR_8602
   alpha-pinene-oxide [cytosol] <-> alpha-pinene-oxide [extracellular]

1672. HMR_8612
   aquacob(III)alamin [extracellular] -> aquacob(III)alamin [cytosol]

1673. HMR_8633
   ATP [cytosol] + bilirubin-monoglucuronoside [cytosol] + H2O [cytosol] -> ADP [cytosol] + bilirubin-monoglucuronoside [extracellular] + H+ [cytosol] + Pi [cytosol]
   Genes: Abcc1

1674. HMR_8636
   cytosine [cytosol] <-> cytosine [extracellular]
   Genes: Slc29a2

1675. HMR_8678
   cortisol [cytosol] <-> cortisol [extracellular]

1676. HMR_8679
   corticosterone [cytosol] <-> corticosterone [extracellular]

1677. HMR_8686
   3-mercaptolactate-cysteine-disulfide [cytosol] -> 3-mercaptolactate-cysteine-disulfide [extracellular]

1678. HMR_8696
   beta-carotene [cytosol] <-> beta-carotene [extracellular]

1679. HMR_8723
   dopamine-3-O-sulfate [cytosol] -> dopamine-3-O-sulfate [extracellular]

1680. HMR_8732
   3 Na+ [extracellular] + selenate [extracellular] -> 3 Na+ [cytosol] + selenate [cytosol]
   Genes: Slc13a1

1681. HMR_8760
   D-tagatose [extracellular] -> D-tagatose [cytosol]

1682. HMR_8797
   phenylacetylglutamine [cytosol] <-> phenylacetylglutamine [extracellular]

1683. HMR_8846
   dehydroascorbic acid [cytosol] <-> dehydroascorbic acid [extracellular]
   Genes: Slc2a4 or Slc2a1

1684. HMR_8849
   3,5,3-triiodothyronine-4-sulfate [cytosol] -> 3,5,3-triiodothyronine-4-sulfate [extracellular]

1685. HMR_8850
   ATP [cytosol] + H2O [cytosol] + testosterone glucuronide [cytosol] -> ADP [cytosol] + H+ [cytosol] + Pi [cytosol] + testosterone glucuronide [extracellular]
   Genes: Abcc1

1686. HMR_8852
   testosterone [cytosol] <-> testosterone [extracellular]

1687. HMR_8853
   3 Na+ [extracellular] + thiosulfate [extracellular] -> 3 Na+ [cytosol] + thiosulfate [cytosol]
   Genes: Slc13a1

1688. HMR_8854
   thromboxane A2 [cytosol] <-> thromboxane A2 [extracellular]

1689. HMR_8863
   12-hydroxydodecanoic acid [cytosol] <-> 12-hydroxydodecanoic acid [extracellular]

1690. HMR_8864
   14-hydroxytetradecanoic acid [cytosol] <-> 14-hydroxytetradecanoic acid [extracellular]

1691. HMR_8865
   16-hydroxyhexadecanoic acid [cytosol] <-> 16-hydroxyhexadecanoic acid [extracellular]

1692. HMR_8866
   19-hydroxytestosterone [cytosol] <-> 19-hydroxytestosterone [extracellular]

1693. HMR_8869
   aflatoxin B1-exo-8,9-epoxide [cytosol] <-> aflatoxin B1-exo-8,9-epoxide [extracellular]

1694. HMR_8870
   estradiol-17beta [cytosol] <-> estradiol-17beta [extracellular]

1695. HMR_8873
   IV3NeuAc,III3Fuc-nLc4Cer [cytosol] <-> IV3NeuAc,III3Fuc-nLc4Cer [extracellular]

1696. HMR_8878
   globoside [cytosol] <-> globoside [extracellular]

1697. HMR_8881
   GD1beta [cytosol] <-> GD1beta [extracellular]

1698. HMR_8883
   GD1c [cytosol] <-> GD1c [extracellular]

1699. HMR_8889
   betaine [extracellular] + 2 Na+ [extracellular] -> betaine [cytosol] + 2 Na+ [cytosol]
   Genes: Slc6a12

1700. HMR_8892, EC 3.6.3.10
   ATP [cytosol] + H2O [cytosol] + K+ [extracellular] -> ADP [cytosol] + H+ [cytosol] + K+ [cytosol] + Pi [cytosol]
   Genes: (Atp4a and Atp4b) or (Atp4b and Atp12a)

1701. HMR_8893
   glycerate [cytosol] -> glycerate [extracellular]

1702. HMR_8896
   GP1calpha [cytosol] <-> GP1calpha [extracellular]

1703. HMR_8898
   GP1c [cytosol] <-> GP1c [extracellular]

1704. HMR_8899
   GQ1balpha [cytosol] <-> GQ1balpha [extracellular]

1705. HMR_8901
   GQ1b [cytosol] <-> GQ1b [extracellular]

1706. HMR_8903
   GT1a [cytosol] <-> GT1a [extracellular]

1707. HMR_8905
   4-hydroxy-17beta-estradiol [cytosol] <-> 4-hydroxy-17beta-estradiol [extracellular]

1708. HMR_8907
   4-hydroxyphenylacetate [cytosol] <-> 4-hydroxyphenylacetate [extracellular]

1709. HMR_8913
   lactose [Golgi apparatus] -> lactose [cytosol]

1710. HMR_8763
   lactose [cytosol] <-> lactose [lysosome]

1711. HMR_8925
   Na+ [extracellular] + NH3 [cytosol] -> Na+ [cytosol] + NH3 [extracellular]
   Genes: Slc9a3 or Slc9a2 or Slc9a1

1712. HMR_8927
   (1R,2S)-naphthalene 1,2-oxide [cytosol] <-> (1R,2S)-naphthalene 1,2-oxide [extracellular]

1713. HMR_8931
   progesterone [cytosol] <-> progesterone [extracellular]

1714. HMR_9173
   XTP [cytosol] <-> XTP [extracellular]

1715. HMR 9175 (HMR_9175)
   itaconate [cytosol] <-> itaconate [extracellular]

1716. HMR 9176 (HMR_9176)
   estriol [cytosol] <-> estriol [extracellular]

1717. HMR_9182
   D-arginine [cytosol] <-> D-arginine [extracellular]

1718. HMR_9183
   ADP-glucose [cytosol] <-> ADP-glucose [extracellular]

1719. HMR 9184 (HMR_9184)
   ADP-mannose [cytosol] <-> ADP-mannose [extracellular]

1720. HMR 9185 (HMR_9185)
   D-ribulose [cytosol] <-> D-ribulose [extracellular]

1721. HMR 9187 (HMR_9187)
   glucose-1,6-bisphosphate [cytosol] <-> glucose-1,6-bisphosphate [extracellular]

1722. HMR 9188 (HMR_9188)
   hyodeoxycholate [cytosol] <-> hyodeoxycholate [extracellular]

1723. HMR 9189 (HMR_9189)
   glycodeoxycholate [cytosol] <-> glycodeoxycholate [extracellular]

1724. HMR_9193
   agmatine [cytosol] <-> agmatine [extracellular]
   Genes: LOC110338260

1725. HMR_9196
   Fe3+ [extracellular] -> Fe3+ [cytosol]
   Genes: Slc40a1 or Heph

1726. HMR 9608 (HMR_9608)
   lipoic acid [extracellular] + 2 Na+ [extracellular] -> lipoic acid [cytosol] + 2 Na+ [cytosol]
   Genes: Slc5a6

1727. Na+/succinate symporter (HMR_9610)
   Na+ [extracellular] + succinate [extracellular] -> Na+ [cytosol] + succinate [cytosol]
   Genes: Slc13a2

1728. HMR_9636
   L-iduronic acid [cytosol] -> L-iduronic acid [extracellular]

1729. HMR_9637
   5-deoxyadenosine [cytosol] <-> 5-deoxyadenosine [extracellular]

1730. HMR 9638 (HMR_9638)
   4-aminobutanal [cytosol] <-> 4-aminobutanal [extracellular]

1731. HMR 9639 (HMR_9639)
   alloxan [cytosol] <-> alloxan [extracellular]

1732. HMR_9641
   sphingosine [cytosol] <-> sphingosine [extracellular]

1733. HMR 9642 (HMR_9642)
   ADP-ribose-2-phosphate [cytosol] <-> ADP-ribose-2-phosphate [extracellular]

1734. HMR_9643
   G00040 [cytosol] <-> G00040 [extracellular]

1735. HMR 9644 (HMR_9644)
   G00079 [cytosol] <-> G00079 [extracellular]

1736. HMR_9645
   G00082 [cytosol] <-> G00082 [extracellular]

1737. HMR 9647 (HMR_9647)
   V3(NeuAc)2-Gb5Cer [cytosol] <-> V3(NeuAc)2-Gb5Cer [extracellular]

1738. HMR_9649
   coproporphyrin I [cytosol] <-> coproporphyrin I [extracellular]

1739. HMR_9651
   G00086 [cytosol] <-> G00086 [extracellular]

1740. HMR 9652 (HMR_9652)
   homovanillate [cytosol] -> homovanillate [extracellular]

1741. HMR 9656 (HMR_9656)
   4-hydroxyretinoic acid [cytosol] <-> 4-hydroxyretinoic acid [extracellular]

1742. HMR 9657 (HMR_9657)
   3-deoxy-D-glycero-D-galacto-2-nonulosonic acid [cytosol] <-> 3-deoxy-D-glycero-D-galacto-2-nonulosonic acid [extracellular]

1743. HMR_9659
   eumelanin [cytosol] <-> eumelanin [extracellular]

1744. HMR 9720 (HMR_9720)
   dolichol [cytosol] -> dolichol [extracellular]

1745. HMR_9728
   glycogen [cytosol] <-> glycogen [extracellular]

1746. HMR_4312
   D-glucitol [cytosol] <-> D-glucitol [extracellular]
   Genes: Copb1 or MGP_PahariEiJ_G0014994 or Copb2 or Cope or Copg2 or Copg1 or Copa

1747. HMR_8430
   creatine-phosphate [mitochondria] -> creatine-phosphate [cytosol]

1748. Transport of Creatine Phosphate, Extracellular (Assumed Diffusion) (PCREATte)
   creatine-phosphate [cytosol] <-> creatine-phosphate [extracellular]

1749. HMR_8070
   (S)-3-sulfolactate [mitochondria] -> (S)-3-sulfolactate [cytosol]

1750. HMR_8071
   (S)-3-sulfolactate [cytosol] -> (S)-3-sulfolactate [extracellular]

1751. HMR_9015
   SAM [cytosol] -> SAM [mitochondria]
   Genes: Slc25a26
   Evidence: PMID 14674884

1752. HMR 9019 (HMR_9019)
   CDP [cytosol] -> CDP [mitochondria]

1753. HMR_9020
   FAD [cytosol] -> FAD [mitochondria]
   Genes: Slc25a32
   Evidence: PMID 32166001

1754. HMR 0166 (HMR_0166)
   pentanoyl-CoA [cytosol] <-> pentanoyl-CoA [mitochondria]

1755. HMR 0172 (HMR_0172)
   heptanoyl-CoA [cytosol] <-> heptanoyl-CoA [mitochondria]

1756. HMR_0175
   octanoyl-CoA [cytosol] <-> octanoyl-CoA [mitochondria]

1757. HMR 0178 (HMR_0178)
   nonanoyl-CoA [cytosol] <-> nonanoyl-CoA [mitochondria]

1758. HMR 0182 (HMR_0182)
   decanoyl-CoA [cytosol] <-> decanoyl-CoA [mitochondria]

1759. HMR 0185 (HMR_0185)
   undecanoyl-CoA [cytosol] <-> undecanoyl-CoA [mitochondria]

1760. HMR_0578
   acyl-CoA pool [cytosol] -> acyl-CoA pool [mitochondria]
   Evidence: PMID 1550861